Pathway: Aminoacyl-tRNA biosynthesis - Wenzhouxiangella sp. AB-CW3
KEGG pathway wez00970
Organism: Wenzhouxiangella sp. AB-CW3 (Prokaryotes > Bacteria > other Gammaproteobacteria > Wenzhouxiangella)
Derived from the reference map by orthology, which does not show that the pathway is active here.
Class: Genetic Information Processing > Translation

Reactions
* L-Tyrosine => L-Tyrosyl-tRNA(Tyr). ATP + L-Tyrosine + tRNA(Tyr) <=> AMP + Diphosphate + L-Tyrosyl-tRNA(Tyr) (R02918, EC 6.1.1.1). Catalysed by tyrosyl-tRNA synthetase: IC757_00580.
* L-Alanine => L-Alanyl-tRNA. ATP + L-Alanine + tRNA(Ala) <=> AMP + Diphosphate + L-Alanyl-tRNA (R03038, EC 6.1.1.7). Catalysed by alanyl-tRNA synthetase: alaS (IC757_10780).
* L-Arginine => L-Arginyl-tRNA(Arg). ATP + L-Arginine + tRNA(Arg) <=> AMP + Diphosphate + L-Arginyl-tRNA(Arg) (R03646, EC 6.1.1.19). Catalysed by arginyl-tRNA synthetase: IC757_16175.
* L-Asparagine => L-Asparaginyl-tRNA(Asn). ATP + L-Asparagine + tRNA(Asn) <=> AMP + Diphosphate + L-Asparaginyl-tRNA(Asn) (R03648, EC 6.1.1.22). Catalysed by asparaginyl-tRNA synthetase: asnS (IC757_06315).
* L-Cysteine => L-Cysteinyl-tRNA(Cys). ATP + L-Cysteine + tRNA(Cys) <=> AMP + Diphosphate + L-Cysteinyl-tRNA(Cys) (R03650, EC 6.1.1.16). Catalysed by cysteinyl-tRNA synthetase: IC757_12650.
* L-Glutamine => Glutaminyl-tRNA. ATP + L-Glutamine + tRNA(Gln) <=> AMP + Diphosphate + Glutaminyl-tRNA (R03652, EC 6.1.1.18). Catalysed by glutaminyl-tRNA synthetase: IC757_00670.
* Glycine => Glycyl-tRNA(Gly). ATP + Glycine + tRNA(Gly) <=> AMP + Diphosphate + Glycyl-tRNA(Gly) (R03654, EC 6.1.1.14). Catalysed by glycyl-tRNA synthetase alpha chain: glyQ (IC757_00035); glycyl-tRNA synthetase beta chain: IC757_00030.
* L-Histidine => L-Histidyl-tRNA(His). ATP + L-Histidine + tRNA(His) <=> AMP + Diphosphate + L-Histidyl-tRNA(His) (R03655, EC 6.1.1.21). Catalysed by histidyl-tRNA synthetase: hisS (IC757_07755).
* L-Isoleucine => L-Isoleucyl-tRNA(Ile). ATP + L-Isoleucine + tRNA(Ile) <=> AMP + Diphosphate + L-Isoleucyl-tRNA(Ile) (R03656, EC 6.1.1.5). Catalysed by isoleucyl-tRNA synthetase: ileS (IC757_05665).
* L-Leucine => L-Leucyl-tRNA. ATP + L-Leucine + tRNA(Leu) <=> AMP + Diphosphate + L-Leucyl-tRNA (R03657, EC 6.1.1.4). Catalysed by leucyl-tRNA synthetase: IC757_13920.
* L-Lysine => L-Lysyl-tRNA. ATP + L-Lysine + tRNA(Lys) <=> AMP + Diphosphate + L-Lysyl-tRNA (R03658, EC 6.1.1.6). Catalysed by lysyl-tRNA synthetase, class II: lysS (IC757_08885).
* L-Methionine => L-Methionyl-tRNA. ATP + L-Methionine + tRNA(Met) <=> AMP + Diphosphate + L-Methionyl-tRNA (R03659, EC 6.1.1.10). Catalysed by methionyl-tRNA synthetase: metG (IC757_10415).
* L-Methionyl-tRNA + 10-Formyltetrahydrofolate <=> Tetrahydrofolate + N-Formylmethionyl-tRNA (R03940, EC 2.1.2.9). Catalysed by methionyl-tRNA formyltransferase: IC757_14925.
* L-Phenylalanine => L-Phenylalanyl-tRNA(Phe). ATP + L-Phenylalanine + tRNA(Phe) <=> AMP + Diphosphate + L-Phenylalanyl-tRNA(Phe) (R03660, EC 6.1.1.20). Catalysed by phenylalanyl-tRNA synthetase alpha chain: pheS (IC757_07600); phenylalanyl-tRNA synthetase beta chain: pheT (IC757_07605).
* L-Proline => L-Prolyl-tRNA(Pro). ATP + L-Proline + tRNA(Pro) <=> AMP + Diphosphate + L-Prolyl-tRNA(Pro) (R03661, EC 6.1.1.15). Catalysed by prolyl-tRNA synthetase: IC757_02280.
* L-Serine => L-Seryl-tRNA(Ser). ATP + L-Serine + tRNA(Ser) <=> AMP + Diphosphate + L-Seryl-tRNA(Ser) (R03662, EC 6.1.1.11). Catalysed by seryl-tRNA synthetase: serS (IC757_11470).
* L-Threonine => L-Threonyl-tRNA(Thr). ATP + L-Threonine + tRNA(Thr) <=> AMP + Diphosphate + L-Threonyl-tRNA(Thr) (R03663, EC 6.1.1.3). Catalysed by threonyl-tRNA synthetase: thrS (IC757_07580).
* L-Tryptophan => L-Tryptophanyl-tRNA(Trp). ATP + L-Tryptophan + tRNA(Trp) <=> AMP + Diphosphate + L-Tryptophanyl-tRNA(Trp) (R03664, EC 6.1.1.2). Catalysed by tryptophanyl-tRNA synthetase: IC757_09565.
* L-Valine => L-Valyl-tRNA(Val). ATP + L-Valine + tRNA(Val) <=> AMP + Diphosphate + L-Valyl-tRNA(Val) (R03665, EC 6.1.1.9). Catalysed by valyl-tRNA synthetase: IC757_02405.
* L-Aspartate => L-Aspartyl-tRNA(Asp). tRNA(Asp) + L-Aspartate + ATP <=> L-Aspartyl-tRNA(Asp) + Diphosphate + AMP (R05577, EC 6.1.1.12). Catalysed by aspartyl-tRNA synthetase: aspS (IC757_02595).
* L-Glutamate => L-Glutamyl-tRNA(Glu). tRNA(Glu) + L-Glutamate + ATP <=> L-Glutamyl-tRNA(Glu) + Diphosphate + AMP (R05578, EC 6.1.1.17). Catalysed by glutamyl-tRNA synthetase: gltX (IC757_10935).
* L-Serine => L-Seryl-tRNA(Sec). ATP + L-Serine + tRNA(Sec) <=> AMP + Diphosphate + L-Seryl-tRNA(Sec) (R08218, EC 6.1.1.11). Catalysed by seryl-tRNA synthetase: serS.

Other genes on the map
* IC757_00635: tRNA-Ala [K14218]
* IC757_06190: tRNA-Ala [K14218]
* IC757_04805: tRNA-Arg [K14219]
* IC757_14440: tRNA-Arg [K14219]
* IC757_15320: tRNA-Arg [K14219]
* IC757_10660: tRNA-Arg [K14219]
* IC757_10745: tRNA-Arg [K14219]
* IC757_10700: tRNA-Asp [K14221]
* IC757_06195: tRNA-Glu [K14224]
* IC757_07240: tRNA-Gly [K14225]
* IC757_04235: tRNA-Gly [K14225]
* IC757_00630: tRNA-Ile [K14227]
* IC757_06725: tRNA-Leu [K14228]
* IC757_07250: tRNA-Leu [K14228]
* IC757_10735: tRNA-Lys [K14229]
* IC757_11645: tRNA-Met [K14230]
* IC757_10285: tRNA-Phe [K14231]
* IC757_07620: tRNA-Pro [K14232]
* IC757_10750: tRNA-Pro [K14232]
* IC757_07015: tRNA-Ser [K14233]
* IC757_04250: tRNA-Trp [K14235]
* IC757_13080: tRNA-Val [K14237]
